A KEGG organism pathway
Organism: Halanaeroarchaeum sulfurireducens HSR2 (Prokaryotes > Archaea > Methanobacteriota > Halanaeroarchaeum)
Genes are placed on KEGG's reference pathway by orthology. The organism may not use every step.

Reaction sequence 1:
Step 1: L-Serine <=> O-Acetyl-L-serine. L-Serine + Acetyl-CoA <=> O-Acetyl-L-serine + CoA (R00586, EC 2.3.1.30). Catalysed by serine O-acetyltransferase: cysE (HLASF_1290).
Step 2: O-Acetyl-L-serine + Hydrogen sulfide => L-Cysteine. O-Acetyl-L-serine + Hydrogen sulfide <=> L-Cysteine + Acetate (R00897, EC 2.5.1.47). Catalysed by cysteine synthase: cysK (HLASF_1291).

Reaction sequence 2 (genes listed for only part of it):
Step 1: L-Aspartate => 4-Phospho-L-aspartate. ATP + L-Aspartate <=> ADP + 4-Phospho-L-aspartate (R00480, EC 2.7.2.4). Catalysed by aspartate kinase: lysC1 (HLASF_0007).
Step 2: 4-Phospho-L-aspartate => L-Aspartate 4-semialdehyde. L-Aspartate 4-semialdehyde + Orthophosphate + NADP+ <=> 4-Phospho-L-aspartate + NADPH + H+ (R02291, EC 1.2.1.11). Catalysed by aspartate-semialdehyde dehydrogenase: asd (HLASF_1685).
Step 3: L-Aspartate 4-semialdehyde <=> L-Homoserine. L-Homoserine + NAD+ <=> L-Aspartate 4-semialdehyde + NADH + H+ (R01773, EC 1.1.1.3). Catalysed by homoserine dehydrogenase: lysC2 (HLASF_0334). Alternatively: L-Homoserine + NADP+ <=> L-Aspartate 4-semialdehyde + NADPH + H+ (R01775, EC 1.1.1.3). Catalysed by homoserine dehydrogenase: lysC2.
Step 4: L-Homoserine <=> O-Succinyl-L-homoserine. Succinyl-CoA + L-Homoserine <=> CoA + O-Succinyl-L-homoserine (R01777, EC 2.3.1.46). Catalysed by homoserine O-acetyltransferase/O-succinyltransferase: metA (HLASF_2152).
Step 5: O-Succinyl-L-homoserine => L-Cystathionine. Reaction R03260. No gene is listed for this step.
Step 6: From the product of step 3: L-Homoserine => O-Phospho-L-homoserine. ATP + L-Homoserine <=> ADP + O-Phospho-L-homoserine (R01771, EC 2.7.1.39). Catalysed by homoserine kinase: thrB (HLASF_1865).
Step 7: O-Phospho-L-homoserine => L-Cystathionine. Reaction R13363. No gene is listed for this step.
Step 8: L-Cystathionine => L-Homocysteine. Reaction R01286. No gene is listed for this step.
Step 9: L-Homocysteine => L-Methionine. 5-Methyltetrahydropteroyltri-L-glutamate + L-Homocysteine <=> Tetrahydropteroyltri-L-glutamate + L-Methionine (R04405, EC 2.1.1.14). Catalysed by 5-methyltetrahydropteroyltriglutamate--homocysteine methyltransferase: metE1 (HLASF_1665), metE2 (HLASF_1666).

Reaction sequence 3 (genes listed for only part of it):
Step 1: L-Methionine => S-Adenosyl-L-methionine. Orthophosphate + Diphosphate + S-Adenosyl-L-methionine <=> ATP + L-Methionine + H2O (R00177, EC 2.5.1.6). Catalysed by S-adenosylmethionine synthetase: metK (HLASF_1039), mat (HLASF_1586).
Step 2: S-Adenosyl-L-methionine => S-Adenosyl-L-homocysteine. Reaction R04858. No gene is listed for this step.
Step 3: S-Adenosyl-L-homocysteine => L-Homocysteine. S-Adenosyl-L-homocysteine + H2O <=> Adenosine + L-Homocysteine (R00192, EC 3.13.2.1). Catalysed by adenosylhomocysteinase: achY (HLASF_2056).
Step 4: L-Serine + L-Homocysteine => L-Cystathionine. Reaction R01290. No gene is listed for this step.

Further reactions:
  Methanethiol => L-Methionine. O-Acetyl-L-homoserine + Methanethiol <=> L-Methionine + Acetate (R00651, EC 2.5.1.49). Catalysed by O-acetylhomoserine (thiol)-lyase: metB (HLASF_0173).
  5'-Methylthioadenosine => 5'-S-Methyl-5'-thioinosine. 5'-Methylthioadenosine + H2O <=> 5'-S-Methyl-5'-thioinosine + Ammonia (R09660, EC 3.5.4.31). Catalysed by 5-methylthioadenosine/S-adenosylhomocysteine deaminase: HLASF_2055.
  S-Inosyl-L-homocysteine => S-Adenosyl-L-homocysteine. S-Adenosyl-L-homocysteine + H2O <=> S-Inosyl-L-homocysteine + Ammonia (R00193, EC 3.5.4.28). Catalysed by 5-methylthioadenosine/S-adenosylhomocysteine deaminase: HLASF_2055.
  L-Homoserine => O-Acetyl-L-homoserine. Acetyl-CoA + L-Homoserine <=> CoA + O-Acetyl-L-homoserine (R01776, EC 2.3.1.31). Catalysed by homoserine O-acetyltransferase/O-succinyltransferase: metA.
  O-Acetyl-L-homoserine => L-Homocysteine. O-Acetyl-L-homoserine + Hydrogen sulfide <=> L-Homocysteine + Acetate (R01287, EC 2.5.1.49). Catalysed by O-acetylhomoserine (thiol)-lyase: metB.
  O-Acetyl-L-homoserine => L-Homocysteine. O-Acetyl-L-homoserine + Thiosulfate + Thioredoxin + H+ <=> L-Homocysteine + Sulfite + Thioredoxin disulfide + Acetate (R02026). Catalysed by O-acetylhomoserine (thiol)-lyase: metB.
  2-Oxobutanoate <=> (S)-2-Aminobutanoate. (S)-2-Aminobutanoate + 2-Oxoglutarate <=> 2-Oxobutanoate + L-Glutamate (R10991, EC 2.6.1.42). Catalysed by branched-chain amino acid aminotransferase: ilvE (HLASF_0222), pabC (HLASF_1877).
  3-Sulfino-L-alanine => 3-Sulfinylpyruvate. 3-Sulfino-L-alanine + 2-Oxoglutarate <=> 3-Sulfinylpyruvate + L-Glutamate (R02619, EC 2.6.1.1). Catalysed by aspartate aminotransferase: aspC3 (HLASF_0759), aspC4 (HLASF_1241).
  L-Cysteine <=> Mercaptopyruvate. L-Cysteine + 2-Oxoglutarate <=> Mercaptopyruvate + Glutamate (R00896, EC 2.6.1.1). Catalysed by aspartate aminotransferase: aspC3, aspC4.
  L-Cysteate <=> 3-Sulfopyruvate. L-Cysteate + 2-Oxoglutarate <=> 3-Sulfopyruvate + L-Glutamate (R02433, EC 2.6.1.1). Catalysed by aspartate aminotransferase: aspC3, aspC4.
  3-Phosphonooxypyruvate <=> 3-Phospho-D-glycerate. 3-Phospho-D-glycerate + NAD+ <=> 3-Phosphonooxypyruvate + NADH + H+ (R01513, EC 1.1.1.95). Catalysed by D-3-phosphoglycerate dehydrogenase / 2-oxoglutarate reductase: serA2 (HLASF_2150).
  O-Phospho-L-serine => L-Cysteine. O-Phospho-L-serine + Hydrogen sulfide <=> L-Cysteine + Orthophosphate (R07274, EC 2.5.1.47). Catalysed by cysteine synthase: cysK.
  (2R)-3-Sulfolactate <=> 3-Sulfopyruvate. (2R)-3-Sulfolactate + NAD+ <=> 3-Sulfopyruvate + NADH + H+ (R07136, EC 1.1.1.37). Catalysed by malate dehydrogenase: mdhA (HLASF_0041).

The pathway described above: Cysteine and methionine metabolism - Halanaeroarchaeum sulfurireducens HSR2
KEGG pathway hsu00270
Class: Metabolism > Amino acid metabolism

Modules complete in this genome:
  Cysteine biosynthesis, serine => cysteine (M00021)
